Organism: Spirodela polyrhiza
Source: MapMan bin assignment (PLAZA 5.0)

Subgroup 1 (42):
Spipo29G0013700, Spipo26G0011000, Spipo11G0011300, Spipo3G0094100, Spipo21G0004000, Spipo0G0129900, Spipo3G0017700, Spipo29G0002200, Spipo9G0035200, Spipo4G0071900, Spipo28G0024500, Spipo3G0024500, Spipo8G0029700, Spipo3G0004200, Spipo13G0007200, Spipo14G0024100, Spipo32G0007700, Spipo4G0111500, Spipo6G0055300, Spipo11G0041100, Spipo11G0044300, Spipo2G0055800, Spipo4G0008600, Spipo18G0024600, Spipo8G0054900,
Spipo19G0011300, Spipo6G0049900, Spipo15G0021000, Spipo13G0014300, Spipo12G0039800, Spipo29G0004400, Spipo26G0021600, Spipo7G0034500, Spipo0G0078600, Spipo4G0088300, Spipo8G0044800, Spipo2G0112100, Spipo13G0002500, Spipo6G0032300, Spipo16G0022200, Spipo15G0039600, Spipo9G0052500

Subgroup 2 (2):
Spipo12G0048800 Spipo19G0007400

Subgroup 3 (3):
Spipo21G0004000, Spipo3G0080800, Spipo8G0029700

TGA activity (10):
Spipo12G0036200, Spipo13G0002700, Spipo15G0030500, Spipo20G0029600, Spipo22G0018400, Spipo3G0021500, Spipo3G0053800, Spipo4G0018300, Spipo6G0005500, Spipo7G0035100

MapMan bin: RNA biosynthesis > transcriptional regulation > bZIP  transcription factor superfamily
Identifier: 15.5.4
Parent bin: RNA biosynthesis > transcriptional regulation
Child terms with annotated genes: RNA biosynthesis > transcriptional regulation > bZIP  transcription factor superfamily > transcription factor (bZIP) (42); RNA biosynthesis > transcriptional regulation > bZIP  transcription factor superfamily > transcription factor (DOG) (2); RNA biosynthesis > transcriptional regulation > bZIP  transcription factor superfamily > transcription factor (HY5) (3); RNA biosynthesis > transcriptional regulation > bZIP  transcription factor superfamily > TGA transcription factor activity (10)
